Arginine and proline metabolism in Henningerozyma blattae
Subsystem of ecModel_batch (Yeast-Species-GEMs, ec_Tetrapisispora_blattae_GEM), a genome-scale metabolic model of Henningerozyma blattae. It holds 38 reactions and 17 genes.

- H+ + S-adenosyl-L-methionine → CO2 + S-adenosylmethioninamine in the cytoplasm. adenosylmethionine decarboxylase (EC 4.1.1.50), encoded by SPE2 [I2GYB1_TETBL].
- putrescine + S-adenosylmethioninamine → 5'-S-methyl-5'-thioadenosine + H+ + spermidine in the cytoplasm. spermidine synthase (EC 2.5.1.16), encoded by SPE3 [I2H7T9_TETBL].
- S-adenosylmethioninamine + spermidine → 5'-S-methyl-5'-thioadenosine + H+ + spermine in the cytoplasm. spermine synthase (EC 2.5.1.22), encoded by SPE4 [I2GVQ8_TETBL].
- acetaldehyde + H2O + NAD → acetate + 2 H+ + NADH in the mitochondrion. aldehyde dehydrogenase (acetylaldehyde, NAD) (EC 1.2.1.5), encoded by ALD4 [YOR374W].
- acetaldehyde + H2O + NADP(+) → acetate + 2 H+ + NADPH in the mitochondrion. aldehyde dehydrogenase (acetylaldehyde, NADP) (EC 1.2.1.5), encoded by ALD5 [I2H5S2_TETBL] or ALD4 [YOR374W].
- H2O + indol-3-ylacetaldehyde + NAD → 2 H+ + indole-3-acetate + NADH in the mitochondrion. aldehyde dehydrogenase (indole-3-acetaldehyde, NAD) (EC 1.2.1.5), encoded by ALD4 [YOR374W].
- H2O + indol-3-ylacetaldehyde + NADP(+) → 2 H+ + indole-3-acetate + NADPH in the mitochondrion. aldehyde dehydrogenase (indole-3-acetaldehyde, NADP) (EC 1.2.1.5), encoded by ALD5 [I2H5S2_TETBL] or ALD4 [YOR374W].
- 4-aminobutanal + H2O + NAD → gamma-aminobutyrate + 2 H+ + NADH in the mitochondrion. Aminobutyraldehyde dehydrogenase (EC 1.2.1.5), encoded by ALD4 [YOR374W].
- cytosine + H+ + H2O → ammonium + uracil in the cytoplasm. cytosine deaminase (EC 3.5.4.1), encoded by FCY1 [I2GWF1_TETBL].
- H2O + L-arginine + 5.1728e-07 prot_I2GYR4 → ornithine + urea in the cytoplasm. arginase (No1), encoded by CAR1 [I2GYR4_TETBL].
- H+ + ornithine → CO2 + putrescine in the cytoplasm. ornithine decarboxylase (EC 4.1.1.17), encoded by SPE1 [I2H5L5_TETBL].
- 2-oxoglutarate + ornithine + 6.4599e-05 prot_I2H705 → L-glutamate + L-glutamic 5-semialdehyde in the cytoplasm. ornithine transaminase (No1), encoded by CAR2 [I2H705_TETBL].
- ATP + L-glutamate → ADP + L-gamma-glutamyl phosphate in the cytoplasm. glutamate 5-kinase (EC 2.7.2.11), encoded by PRO1 [I2GVE0_TETBL].
- H+ + L-gamma-glutamyl phosphate + NADPH → L-glutamic 5-semialdehyde + NADP(+) + phosphate in the cytoplasm. glutamate-5-semialdehyde dehydrogenase (EC 1.2.1.41), encoded by PRO2 [I2H4J1_TETBL].
- acetaldehyde + H2O + NADP(+) → acetate + 2 H+ + NADPH in the cytoplasm. aldehyde dehydrogenase (acetaldehyde, NADP) (EC 1.2.1.4), encoded by ALD6 [YPL061W].
- H2O + indol-3-ylacetaldehyde + NADP(+) → 2 H+ + indole-3-acetate + NADPH in the cytoplasm. aldehyde dehydrogenase (indole-3-acetaldehyde, NADP) (EC 1.2.1.4), encoded by ALD6 [YPL061W].
- L-glutamate + oxaloacetate → pmet_r_0216_REV in the cytoplasm. aspartate transaminase (reversible) (arm), encoded by AAT2 [I2H048_TETBL] or AAT1 [I2H8S6_TETBL].
- 4.8393e-07 prot_I2H048 + pmet_r_0216_REV → 2-oxoglutarate + L-aspartate in the cytoplasm. aspartate transaminase (reversible) (No1), encoded by AAT2 [I2H048_TETBL].
- 2-oxoglutarate + L-aspartate → pmet_r_0216 in the cytoplasm. aspartate transaminase (arm), encoded by AAT2 [I2H048_TETBL] or AAT1 [I2H8S6_TETBL].
- pmet_r_0216 + 8.6266e-07 prot_I2H048 → L-glutamate + oxaloacetate in the cytoplasm. aspartate transaminase (No1), encoded by AAT2 [I2H048_TETBL].
- pmet_r_0216 + 8.6266e-07 prot_I2H8S6 → L-glutamate + oxaloacetate in the cytoplasm. aspartate transaminase (No2), encoded by AAT1 [I2H8S6_TETBL].
- 2-oxoglutarate + erythro-4-hydroxy-L-glutamic acid + 8.6266e-07 prot_I2H048 → 4-hydroxy-2-oxoglutarate + L-glutamate in the cytoplasm. L-erythro-4-hydroxyglutamate:2-oxoglutarate aminotransferase (No1), encoded by AAT2 [I2H048_TETBL].
- 4.8393e-07 prot_I2H8S6 + pmet_r_0216_REV → 2-oxoglutarate + L-aspartate in the cytoplasm. aspartate transaminase (reversible) (No2), encoded by AAT1 [I2H8S6_TETBL].
- 1-pyrroline-3-hydroxy-5-carboxylic acid + 2 H+ + NADPH + 4.0026e-07 prot_I2H626 → L-proline + NADP(+) in the cytoplasm. L-hydroxyproline reductase (NADP) (No1), encoded by PRO3 [I2H626_TETBL].
- FAD [mitochondrion] + L-proline [mitochondrion] + 0.00015319 prot_I2H7Q0 [cytoplasm] → 1-pyrroline-5-carboxylate [mitochondrion] + FADH2 [mitochondrion]. proline oxidase (NAD) (No1), encoded by PUT1 [I2H7Q0_TETBL].
- 1-pyrroline-5-carboxylate [mitochondrion] + 2 H2O [mitochondrion] + NAD [mitochondrion] + 0.00018519 prot_I2H181 [cytoplasm] → H+ [mitochondrion] + L-glutamate [mitochondrion] + NADH [mitochondrion]. 1-pyrroline-5-carboxylate dehydrogenase (No1), encoded by PUT2 [I2H181_TETBL].
- L-glutamate [mitochondrion] + oxaloacetate [mitochondrion] + 4.8393e-07 prot_I2H8S6 [cytoplasm] → 2-oxoglutarate [mitochondrion] + L-aspartate [mitochondrion]. aspartate transaminase (No1), encoded by AAT1 [I2H8S6_TETBL].
- 2-oxoglutarate [mitochondrion] + erythro-4-hydroxy-L-glutamic acid [mitochondrion] + 8.6266e-07 prot_I2H8S6 [cytoplasm] → 4-hydroxy-2-oxoglutarate [mitochondrion] + L-glutamate [mitochondrion]. L-erythro-4-hydroxyglutamate:2-oxoglutarate aminotransferase (No1), encoded by AAT1 [I2H8S6_TETBL].
- H+ [mitochondrion] + L-glutamate [mitochondrion] + NADH [mitochondrion] + 0.00018519 prot_I2H181 [cytoplasm] → 1-pyrroline-5-carboxylate [mitochondrion] + 2 H2O [mitochondrion] + NAD [mitochondrion]. 1-pyrroline-5-carboxylate dehydrogenase (reversible) (No1), encoded by PUT2 [I2H181_TETBL].
- 1-pyrroline-5-carboxylate + 2 H+ + NADPH + 4.0026e-07 prot_I2H626 → L-proline + NADP(+) in the cytoplasm. pyrroline-5-carboxylate reductase (No1), encoded by PRO3 [I2H626_TETBL].
- 2-oxoglutarate [peroxisome] + L-aspartate [peroxisome] + 8.6266e-07 prot_I2H048 [cytoplasm] → L-glutamate [peroxisome] + oxaloacetate [peroxisome]. aspartate transaminase (No1), encoded by AAT2 [I2H048_TETBL].
- 3-(4-hydroxyphenyl)pyruvate [peroxisome] + L-glutamate [peroxisome] + 1.9841e-05 prot_I2H048 [cytoplasm] → 2-oxoglutarate [peroxisome] + L-tyrosine [peroxisome]. tyrosine transaminase (No1), encoded by AAT2 [I2H048_TETBL].
- 2-oxoglutarate [peroxisome] + erythro-4-hydroxy-L-glutamic acid [peroxisome] + 8.6266e-07 prot_I2H048 [cytoplasm] → 4-hydroxy-2-oxoglutarate [peroxisome] + L-glutamate [peroxisome]. L-erythro-4-hydroxyglutamate:2-oxoglutarate aminotransferase (No1), encoded by AAT2 [I2H048_TETBL].
- L-glutamate [peroxisome] + oxaloacetate [peroxisome] + 4.8393e-07 prot_I2H048 [cytoplasm] → 2-oxoglutarate [peroxisome] + L-aspartate [peroxisome]. aspartate transaminase (reversible) (No1), encoded by AAT2 [I2H048_TETBL].
- 1-pyrroline-3-hydroxy-5-carboxylic acid [mitochondrion] + 2 H2O [mitochondrion] + NAD [mitochondrion] + 0.00018519 prot_I2H181 [cytoplasm] → erythro-4-hydroxy-L-glutamic acid [mitochondrion] + H+ [mitochondrion] + NADH [mitochondrion]. L-1-pyrroline-3-hydroxy-5-carboxylate dehydrogenase (No1), encoded by PUT2 [I2H181_TETBL].
- erythro-4-hydroxy-L-glutamic acid [mitochondrion] + H+ [mitochondrion] + NADH [mitochondrion] + 0.00018519 prot_I2H181 [cytoplasm] → 1-pyrroline-3-hydroxy-5-carboxylic acid [mitochondrion] + 2 H2O [mitochondrion] + NAD [mitochondrion]. L-1-pyrroline-3-hydroxy-5-carboxylate dehydrogenase (reversible) (No1), encoded by PUT2 [I2H181_TETBL].
- erythro-4-hydroxy-L-glutamic acid [mitochondrion] + 2 H+ [mitochondrion] + NADH [mitochondrion] + 0.00018519 prot_I2H181 [cytoplasm] → H2O [mitochondrion] + L-4-hydroxyglutamic semialdehyde [mitochondrion] + NAD [mitochondrion]. L-4-hydroxyglutamate semialdehyde dehydrogenase (reversible) (No1), encoded by PUT2 [I2H181_TETBL].
- H2O [mitochondrion] + L-4-hydroxyglutamic semialdehyde [mitochondrion] + NAD [mitochondrion] + 0.00018519 prot_I2H181 [cytoplasm] → erythro-4-hydroxy-L-glutamic acid [mitochondrion] + 2 H+ [mitochondrion] + NADH [mitochondrion]. L-4-hydroxyglutamate semialdehyde dehydrogenase (No1), encoded by PUT2 [I2H181_TETBL].